# Protein translocation > nucleus > nucleocytoplasmic transport > nuclear transport receptor activities > import karyopherin (IMB3)

Organism: Oryza sativa Japonica Group
Source: MapMan bin assignment (MapMan store resource 541)

Genes assigned to this bin (2):
- LOC4333825 (uncharacterized LOC4333825)
- LOC4343696 (uncharacterized LOC4343696)

Identifier: 23.5.2.1.3
Parent bin: Protein translocation > nucleus > nucleocytoplasmic transport > nuclear transport receptor activities
